A KEGG organism pathway
Organism: Salisediminibacterium beveridgei (Prokaryotes > Bacteria > Bacilli > Salisediminibacterium)
Derived from the reference map by orthology, which does not show that the pathway is active here.

[Reaction sequence 1]
Step 1: L-Valine <=> 3-Methyl-2-oxobutanoic acid. L-Valine + 2-Oxoglutarate <=> 3-Methyl-2-oxobutanoic acid + L-Glutamate (R01214, EC 2.6.1.42). Catalysed by branched-chain amino acid aminotransferase: ilvE (BBEV_1050), ilvK (BBEV_1625).
Step 2: 3-Methyl-2-oxobutanoic acid => 2-Dehydropantoate. 5,10-Methylenetetrahydrofolate + 3-Methyl-2-oxobutanoic acid + H2O <=> Tetrahydrofolate + 2-Dehydropantoate (R01226, EC 2.1.2.11). Catalysed by 3-methyl-2-oxobutanoate hydroxymethyltransferase: panB (BBEV_1471).
Step 3: 2-Dehydropantoate <=> (R)-Pantoate. (R)-Pantoate + NADP+ <=> 2-Dehydropantoate + NADPH + H+ (R02472, EC 1.1.1.169). Catalysed by 2-dehydropantoate 2-reductase: panE (BBEV_1924).
Step 4: New starting compound: L-Aspartate => beta-Alanine. L-Aspartate <=> beta-Alanine + CO2 (R00489, EC 4.1.1.11). Catalysed by aspartate 1-decarboxylase: panD (BBEV_1473).
Step 5: (R)-Pantoate + beta-Alanine => Pantothenate. ATP + (R)-Pantoate + beta-Alanine <=> AMP + Diphosphate + Pantothenate (R02473, EC 6.3.2.1). Catalysed by pantoate--beta-alanine ligase: panC (BBEV_1472).

[Reaction sequence 2]
Step 1: Pantothenate => D-4'-Phosphopantothenate. ATP + Pantothenate <=> ADP + D-4'-Phosphopantothenate (R03018, EC 2.7.1.33). Catalysed by type I pantothenate kinase: coaA (BBEV_0090); type III pantothenate kinase: coaX (BBEV_3311).
Step 2: D-4'-Phosphopantothenate => (R)-4'-Phosphopantothenoyl-L-cysteine. CTP + D-4'-Phosphopantothenate + L-Cysteine <=> CMP + Diphosphate + (R)-4'-Phosphopantothenoyl-L-cysteine (R04231, EC 6.3.2.5). Catalysed by phosphopantothenoylcysteine decarboxylase / phosphopantothenate---cysteine ligase: coaBC (BBEV_1880).
Step 3: (R)-4'-Phosphopantothenoyl-L-cysteine => Pantetheine 4'-phosphate. (R)-4'-Phosphopantothenoyl-L-cysteine <=> Pantetheine 4'-phosphate + CO2 (R03269, EC 4.1.1.36). Catalysed by phosphopantothenoylcysteine decarboxylase / phosphopantothenate---cysteine ligase: coaBC.
Step 4: Pantetheine 4'-phosphate <=> Dephospho-CoA. ATP + Pantetheine 4'-phosphate <=> Diphosphate + Dephospho-CoA (R03035, EC 2.7.7.3). Catalysed by pantetheine-phosphate adenylyltransferase: coaD (BBEV_1930).
Step 5: Dephospho-CoA => CoA. ATP + Dephospho-CoA <=> ADP + CoA (R00130, EC 2.7.1.24). Catalysed by dephospho-CoA kinase: coaE (BBEV_0898).

[Further reactions]
  3-Aminopropanal => beta-Alanine. 3-Aminopropanal + NAD+ + H2O <=> beta-Alanine + NADH + H+ (R00904, EC 1.2.1.3). Catalysed by aldehyde dehydrogenase (NAD+): BBEV_2357.
  CoA + Apo-[acyl-carrier protein] => Acyl-carrier protein + Adenosine 3',5'-bisphosphate. CoA + Apo-[acyl-carrier protein] <=> Adenosine 3',5'-bisphosphate + Acyl-carrier protein (R01625, EC 2.7.8.7). Catalysed by holo-[acyl-carrier protein] synthase: acpS (BBEV_2815).
  Pyruvate => (S)-2-Acetolactate. (S)-2-Acetolactate + CO2 <=> 2 Pyruvate (R00226, EC 2.2.1.6). Catalysed by acetolactate synthase I/II/III large subunit: ilvB (BBEV_1049); acetolactate synthase I/III small subunit: ilvH (BBEV_1048).
  (S)-2-Acetolactate => (R)-2,3-Dihydroxy-3-methylbutanoate. (R)-2,3-Dihydroxy-3-methylbutanoate + NADP+ <=> (S)-2-Acetolactate + NADPH + H+ (R04439, EC 1.1.1.86). Catalysed by ketol-acid reductoisomerase: ilvC (BBEV_1047).
  (R)-2,3-Dihydroxy-3-methylbutanoate => 3-Methyl-2-oxobutanoic acid. (R)-2,3-Dihydroxy-3-methylbutanoate <=> 3-Methyl-2-oxobutanoic acid + H2O (R04441, EC 4.2.1.9). Catalysed by dihydroxy-acid dehydratase: ilvD (BBEV_0599).
  Pantetheine => Pantetheine 4'-phosphate. ATP + Pantetheine <=> ADP + Pantetheine 4'-phosphate (R02971, EC 2.7.1.33). Catalysed by type I pantothenate kinase: coaA; type III pantothenate kinase: coaX.
  N-((R)-Pantothenoyl)-L-cysteine => (R)-4'-Phosphopantothenoyl-L-cysteine. ATP + N-((R)-Pantothenoyl)-L-cysteine <=> ADP + (R)-4'-Phosphopantothenoyl-L-cysteine (R04391, EC 2.7.1.33). Catalysed by type I pantothenate kinase: coaA; type III pantothenate kinase: coaX.

This pathway is Pantothenate and CoA biosynthesis - Salisediminibacterium beveridgei.
KEGG pathway bbev00770
Class: Metabolism > Metabolism of cofactors and vitamins

[Modules complete in this genome]
  Valine/isoleucine biosynthesis, pyruvate => valine / 2-oxobutanoate => isoleucine (M00019)
  Pantothenate biosynthesis, valine/L-aspartate => pantothenate (M00119)
  Coenzyme A biosynthesis, pantothenate => CoA (M00120)
